Molybdopterin biosynthesis in Theobroma cacao

Class: Cofactor biosynthesis. Proteins placed by automatic annotation (unreviewed entries).

Member: molybdopterin synthase (EC 2.8.1.12). Genes: TCM_040974 (A0A061GSX3)
  2 [molybdopterin-synthase sulfur-carrier protein]-C-terminal-Gly-aminoethanethioate + cyclic pyranopterin phosphate + H2O = molybdopterin + 2 [molybdopterin-synthase sulfur-carrier protein]-C-terminal Gly-Gly + 2 H(+) [RHEA:26333]
Member: molybdopterin molybdotransferase (EC 2.10.1.1); molybdopterin adenylyltransferase (EC 2.7.7.75). Genes: TCM_041148 (A0A061GUP2)
  adenylyl-molybdopterin + molybdate = Mo-molybdopterin + AMP + H(+) [RHEA:35047]
  molybdopterin + ATP + H(+) = adenylyl-molybdopterin + diphosphate [RHEA:31331]
Member: molybdopterin-synthase adenylyltransferase (EC 2.7.7.80); molybdopterin synthase sulfurtransferase (EC 2.8.1.11). Genes: MOCS3 (TCM_030813, A0A061F4K6)
  [molybdopterin-synthase sulfur-carrier protein]-C-terminal Gly-Gly + ATP + H(+) = [molybdopterin-synthase sulfur-carrier protein]-C-terminal Gly-Gly-AMP + diphosphate [RHEA:43616]
  [molybdopterin-synthase sulfur-carrier protein]-C-terminal Gly-Gly-AMP + S-sulfanyl-L-cysteinyl-[cysteine desulfurase] + AH2 = [molybdopterin-synthase sulfur-carrier protein]-C-terminal-Gly-aminoethanethioate + L-cysteinyl-[cysteine desulfurase] + A + AMP + 2 H(+) [RHEA:48612]
Member: GTP 3',8-cyclase (EC 4.1.99.22). Genes: TCM_038739 (A0A061GPF3)
  GTP + AH2 + S-adenosyl-L-methionine = (8S)-3',8-cyclo-7,8-dihydroguanosine 5'-triphosphate + 5'-deoxyadenosine + L-methionine + A + H(+) [RHEA:49576]
Member: cyclic pyranopterin monophosphate synthase (EC 4.6.1.17). Genes: TCM_046990 (A0A061DUH7)
  (8S)-3',8-cyclo-7,8-dihydroguanosine 5'-triphosphate = cyclic pyranopterin phosphate + diphosphate [RHEA:49580]
Member: cyclic pyranopterin monophosphate synthase (EC 4.6.1.17); GTP 3',8-cyclase (EC 4.1.99.22). Genes: TCM_038739 (A0A061GX89)
  (8S)-3',8-cyclo-7,8-dihydroguanosine 5'-triphosphate = cyclic pyranopterin phosphate + diphosphate [RHEA:49580]
  GTP + AH2 + S-adenosyl-L-methionine = (8S)-3',8-cyclo-7,8-dihydroguanosine 5'-triphosphate + 5'-deoxyadenosine + L-methionine + A + H(+) [RHEA:49576]
Other members. Genes: TCM_036308 (A0A061FJ92)
